1795827.3 (emmamglass/ProbioticsAndWomensHealth): Methane metabolism
Organism: Eikenella longinqua
6 reactions and 7 genes.
The model file names no subsystems; reactions are grouped by the subsystem or pathway that their identifiers have in BiGG, VMH, KEGG or MetaCyc, so a group may be only a fragment of its pathway.
Gene identifiers with a prefix, such as eex:EZJ17_07465, appear to be sequence matches in KEGG and can belong to other species.

1. Fructose-Bisphosphate Aldolase, Putative, EC 4.1.2.13
   Glycerone-phosphate + Glyceraldehyde3-phosphate <=> D-fructose-1,6-bisphosphate  (cytosol)
   Genes: eex:EZJ17_07465

2. Fructose-1,6-Bisphosphatase, Putative / D-Fructose-1,6-Bisphosphate 1-Phosphohydrolase, Putative / Fbpase, Putative, EC 3.1.3.11
   H2O + D-fructose-1,6-bisphosphate <=> Phosphate + D-fructose-6-phosphate  (cytosol)
   Genes: eex:EZJ17_05600

3. rxn07849, EC 1.2.99.5
   Formylmethanofuran + H2O <=> Methanofuran + Formate  (cytosol)
   Genes: afu:AF_0433

4. Formate dehydrogenase (NADP+), EC 1.17.1.10, 1.2.1.43
   Formate + NADP => NADPH + CO2  (cytosol)
   Genes: gme:Gmet_3022 or dbr:Deba_1743

5. 5,10-methylenetetrahydromethanopterin:glycine hydroxymethyltransferase, EC 2.1.2.-, 2.1.2.1
   H4MPT + L-Serine <=> H2O + Glycine + 5,10-Methylenetetrahydromethanopterin  (cytosol)
   Genes: ecor:SAMEA4412678_1842

6. 5,10-Methylenetetrahydromethanopterin:coenzyme-F420 oxidoreductase, EC 1.5.98.2, 1.5.99.11
   Reduced coenzyme F420 + 5,10-Methylenetetrahydromethanopterin <=> Coenzyme F420 + 5-Methyl-H4MPT + H+  (cytosol)
   Genes: ave:Arcve_0808